A KEGG organism pathway
Organism: Parabacteroides absconsus (Prokaryotes > Bacteria > Bacteroidota > Parabacteroides)
Derived from the reference map by orthology, which does not show that the pathway is active here.
Only part of this genome's gene assignments is listed here.

Interactions and regulation (reference wiring, genes placed by orthology)
  NEE14_002780 [acrA] binds NEE14_002770 [tolC] group (NEE14_002770 [tolC], NEE14_004195 [tolC], NEE14_011205 [tolC], NEE14_013535 [tolC]).
  lpxA activates KDO2-lipid A.

Genes
  lpxA (NEE14_004235): UDP-N-acetylglucosamine acyltransferase [K00677; EC 2.3.1.129]
  NEE14_002975: N-acetylmuramoyl-L-alanine amidase [K01448; EC 3.5.1.28]
  NEE14_002780: efflux RND transporter periplasmic adaptor subunit [K03585]
  NEE14_002770: TolC family protein [K12340]
  NEE14_004195: TolC family protein [K12340]
  NEE14_011205: TolC family protein [K12340]
  NEE14_013535: TolC family protein [K12340]

The pathway described above: Cationic antimicrobial peptide (CAMP) resistance - Parabacteroides absconsus
KEGG pathway pabc01503
Class: Human Diseases > Drug resistance: antimicrobial
